One subsystem of Streptomyces lividans TK24 (jmcamza/biotech-strains-gems), a genome-scale metabolic model of Streptomyces lividans TK24: 12 reactions and 18 genes.
The model file names no subsystems; reactions are grouped by the subsystem or pathway that their identifiers have in BiGG, VMH, KEGG or MetaCyc, so a group may be only a fragment of its pathway.

- Cys-Gly + H2O -> L-Cysteine + Glycine in the cytosol. Alanyl aminopeptidase (cys-gly) (EC 3.4.13.18), encoded by WP_003976158.1 or WP_016326042.1 or WP_016327563.1.
- L-Cysteine + H2O -> Hydrogen sulfide + Ammonium + Pyruvate in the cytosol. Cysteine Desulfhydrase (EC 4.4.1.8), encoded by WP_003977537.1.
- O-Acetyl-L-serine + Hydrogen sulfide -> Acetate + L-Cysteine + H+ in the cytosol. Cysteine synthase (EC 2.5.1.65), encoded by WP_003975900.1 or WP_003977801.1.
- L-Cysteine -> L-Alanine + Sulfur in the cytosol. Cysteine desulfurase, encoded by WP_016327563.1.
- 2-Oxoglutarate + L-Cysteine <-> L-Glutamate + Mercaptopyruvate in the cytosol. Cysteine transaminase (EC 2.6.1.3), encoded by WP_003973841.1.
- ATP + GTP + H2O + Sulfate -> Adenosine 5'-phosphosulfate + GDP + Phosphate + Diphosphate in the cytosol. Sulfate adenyltransferase (EC 2.7.7.4), encoded by WP_011029795.1 or (WP_003972822.1 and WP_003972823.1).
- Adenosine 5'-phosphosulfate + ATP -> ADP + H+ + 3'-Phosphoadenylyl sulfate in the cytosol. Adenylyl-sulfate kinase (EC 2.7.1.25), encoded by WP_030864261.1 or (WP_003972822.1 and WP_003972823.1).
- 3'-Phosphoadenylyl sulfate + Reduced thioredoxin -> 2 H+ + Adenosine 3',5'-bisphosphate + Sulfite + Oxidized thioredoxin in the cytosol. Phosphoadenylyl-sulfate reductase (thioredoxin) (EC 1.8.4.8), encoded by WP_003972820.1 or WP_003972934.1 or WP_003975042.1 or WP_016325521.1.
- H2O + Adenosine 3',5'-bisphosphate -> AMP + Phosphate in the cytosol. 3',5'-bisphosphate nucleotidase (EC 3.1.3.7), no gene assigned.
- Acetyl-CoA + L-Serine <-> O-Acetyl-L-serine + Coenzyme A in the cytosol. Serine O-acetyltransferase (EC 2.3.1.30), encoded by WP_003976900.1 or WP_011029430.1.
- O-Acetyl-L-serine + Thiosulfate -> Acetate + S-Sulfo-L-cysteine in the cytosol. O-acetyl-L-serine sulfhydrylase (EC 2.5.1.47), encoded by WP_016327276.1.
- 2 Reduced glutathione + S-Sulfo-L-cysteine -> L-Cysteine + Oxidized glutathione + H+ + Sulfite in the cytosol. S-sulfo-L-cysteine sulfite lyase, no gene assigned.

Subsystem: Cysteine Metabolism